DNA damage response > nonhomologous end-joining (NHEJ) repair > LIG4-XRCC4 ligase complex > component XRCC4
Quercus lobata, MapMan bin assignment (PLAZA 5.0)

Identifier: 14.4.3.2
Parent bin: DNA damage response > nonhomologous end-joining (NHEJ) repair > LIG4-XRCC4 ligase complex

Genes assigned to this bin (1):
- QL06p015844
